Trehalose biosynthesis in Phytophthora infestans

Class: Glycan biosynthesis. Proteins placed by automatic annotation (unreviewed entries).

Member: trehalose-phosphatase (EC 3.1.3.12). Genes: GN244_ATG04913 (A0A833T368), GN244_ATG10413 (A0A833T562)
  alpha,alpha-trehalose 6-phosphate + H2O = alpha,alpha-trehalose + phosphate [RHEA:23420]
